Lipid metabolism > glycerolipid metabolism > triacylglycerol biosynthesis > phospholipid:diacylglycerol acyltransferase activities > phospholipid:diacylglycerol acyltransferase (PDAT)
Glycine max, MapMan bin assignment (MapMan store resource 533)

Identifier: 5.2.3.2.1
Parent bin: Lipid metabolism > glycerolipid metabolism > triacylglycerol biosynthesis > phospholipid:diacylglycerol acyltransferase activities

Genes assigned to this bin (6):
- LOC100779225 (phospholipid:diacylglycerol acyltransferase 1)
- LOC100797438 (putative phospholipid:diacylglycerol acyltransferase 2)
- LOC100800857 (phospholipid:diacylglycerol acyltransferase 1)
- LOC100803760 (phospholipid:diacylglycerol acyltransferase 1)
- LOC100806313 (putative phospholipid:diacylglycerol acyltransferase 2)
- LOC100812643 (phospholipid:diacylglycerol acyltransferase 1)
